One subsystem of AGORA2 Achromobacter xylosoxidans ERR2221246, a genome-scale metabolic model of Achromobacter xylosoxidans ERR2221246, version 2.01: 4 reactions and 3 genes.

- Dimethylallyl diphosphate + Isopentenyl diphosphate -> Geranyl diphosphate + Diphosphate in the cytosol. Dimethylallyltranstransferase (EC 2.5.1.1), encoded by ERR2221246.contigs.RAST.CDS.3260 and unknown genes and ERR2221246.contigs.RAST.CDS.4474.
- Geranyl diphosphate + Isopentenyl diphosphate -> Farnesyl diphosphate + Diphosphate in the cytosol. Geranyltranstransferase (EC 2.5.1.10), encoded by unknown gene and ERR2221246.contigs.RAST.CDS.3260 and unknown gene and ERR2221246.contigs.RAST.CDS.4474.
- Farnesyl diphosphate + Isopentenyl diphosphate -> 2-trans,6-trans,10-trans-geranylgeranyl diphosphate(3-) + Diphosphate in the cytosol. Farnesyltranstransferase (EC 2.5.1.29), encoded by ERR2221246.contigs.RAST.CDS.3260.
- Farnesyl diphosphate + Isopentenyl diphosphate -> Diphosphate + trans,trans,cis-Geranylgeranyl diphosphate in the cytosol. Farnesyltranstransferase (Trans, Trans, Cis-Geranylgeranyl Diphosphate-Generating) (EC 2.5.1.-), encoded by ERR2221246.contigs.RAST.CDS.3686.

Subsystem: Cholesterol metabolism